UMP biosynthesis via salvage pathway in Alistipes communis

Class: Pyrimidine metabolism. Proteins placed by automatic annotation (unreviewed entries).

Sub-pathway: UMP from uridine
Step 1 of 1: uridine/cytidine kinase (EC 2.7.1.48). Genes: udk (A5CBH24_23060, A0A4Y1WV79)
  uridine + ATP = UMP + ADP + H(+) [RHEA:16825]
  cytidine + ATP = CMP + ADP + H(+) [RHEA:24674]
